Organism: Agromyces aureus AR33, genome GCF_001660485.1 (Actinomycetota); 10 of 11 orthologous groups of one pathway present.

- IlvA, Threonine deaminase (COG1171; EC 4.3.1.19): ATC03_RS07015 (WP_067874854.1, 412 aa)
- IlvB, Acetolactate synthase large subunit (COG0028; EC 2.2.1.6): ATC03_RS02270 (WP_067872633.1, 577 aa), ATC03_RS03685 (WP_227820225.1, 547 aa), ATC03_RS08045 (WP_067875347.1, 600 aa), ATC03_RS14630 (WP_067878615.1, 578 aa)
- IlvH, Acetolactate synthase small subunit (COG0440; EC 2.2.1.6): ATC03_RS08050 (WP_067875349.1, 169 aa)
- IlvC, Ketol-acid reductoisomerase (COG0059; EC 1.1.1.86): ATC03_RS08055 (WP_067875353.1, 342 aa)
- IlvD, Dihydroxyacid dehydratase (COG0129; EC 4.2.1.9): ATC03_RS08040 (WP_067875344.1, 564 aa)
- LeuA, Isopropylmalate synthase (COG0119; EC 2.3.3.13): ATC03_RS02590 (WP_067872771.1, 352 aa), ATC03_RS11295 (WP_067876984.1, 590 aa)
- LeuC, 3-isopropylmalate dehydratase large subunit (COG0065; EC 4.2.1.33): ATC03_RS08255 (WP_067875450.1, 482 aa)
- LeuD, 3-isopropylmalate dehydratase small subunit (COG0066; EC 4.2.1.33): ATC03_RS08260 (WP_067875453.1, 206 aa)
- IlvE, Branched-chain amino acid aminotransferase (COG0115; EC 2.6.1.42): ATC03_RS06130 (WP_067874408.1, 293 aa), ATC03_RS08130 (WP_067875392.1, 371 aa)
- AspB, Alanine aminotransferase (COG0436; EC 2.6.1.2): ATC03_RS02805 (WP_067872858.1, 408 aa), ATC03_RS07375 (WP_067875030.1, 372 aa), ATC03_RS07620 (WP_067875148.1, 412 aa)
Not found in this genome: TyrB (COG1448)

Pathway or system: Isoleucine, leucine, valine biosynthesis.
